Organism: Mesorhizobium wenxiniae. Proteins placed by automatic annotation (unreviewed entries).

Sub-pathway: IMP from 5-formamido-1-(5-phospho-D-ribosyl)imidazole-4-carboxamide
Step 1 of 1: IMP cyclohydrolase (EC 3.5.4.10); phosphoribosylaminoimidazolecarboxamide formyltransferase (EC 2.1.2.3). Genes: purH (CIT31_07605, A0A271KKY8)
  IMP + H2O = 5-formamido-1-(5-phospho-D-ribosyl)imidazole-4-carboxamide [RHEA:18445]
  (6R)-10-formyltetrahydrofolate + 5-amino-1-(5-phospho-beta-D-ribosyl)imidazole-4-carboxamide = 5-formamido-1-(5-phospho-D-ribosyl)imidazole-4-carboxamide + (6S)-5,6,7,8-tetrahydrofolate [RHEA:22192]

Sub-pathway: N(1)-(5-phospho-D-ribosyl)glycinamide from 5-phospho-alpha-D-ribose 1-diphosphate
Step 1 of 2: amidophosphoribosyltransferase (EC 2.4.2.14). Genes: purF (CIT31_17250, A0A271KE97)
  5-phospho-beta-D-ribosylamine + L-glutamate + diphosphate = 5-phospho-alpha-D-ribose 1-diphosphate + L-glutamine + H2O [RHEA:14905]
Step 2 of 2: phosphoribosylamine--glycine ligase (EC 6.3.4.13). Genes: purD (CIT31_08800, A0A271KLL8)
  5-phospho-beta-D-ribosylamine + glycine + ATP = N(1)-(5-phospho-beta-D-ribosyl)glycinamide + ADP + phosphate + H(+) [RHEA:17453]

Sub-pathway: N(2)-formyl-N(1)-(5-phospho-D-ribosyl)glycinamide from N(1)-(5-phospho-D-ribosyl)glycinamide (10-formyl THF route)
Step 1 of 1: phosphoribosylglycinamide formyltransferase 1 (EC 2.1.2.2). Genes: purN (CIT31_16895, A0A271KGD3)
  N(1)-(5-phospho-beta-D-ribosyl)glycinamide + (6R)-10-formyltetrahydrofolate = N(2)-formyl-N(1)-(5-phospho-beta-D-ribosyl)glycinamide + (6S)-5,6,7,8-tetrahydrofolate + H(+) [RHEA:15053]

Sub-pathway: 5-amino-1-(5-phospho-D-ribosyl)imidazole from N(2)-formyl-N(1)-(5-phospho-D-ribosyl)glycinamide
Step 1 of 2: phosphoribosylformylglycinamidine synthase (EC 6.3.5.3). Genes: purL (CIT31_30815, A0A271K7B5), purS (CIT31_30785, A0A271KAA6)
  N(2)-formyl-N(1)-(5-phospho-beta-D-ribosyl)glycinamide + L-glutamine + ATP + H2O = 2-formamido-N(1)-(5-O-phospho-beta-D-ribosyl)acetamidine + L-glutamate + ADP + phosphate + H(+) [RHEA:17129]
Step 1 of 2: phosphoribosylformylglycinamidine synthase (EC 6.3.5.3); glutaminase (EC 3.5.1.2). Genes: purQ (CIT31_30790, A0A271K798)
  N(2)-formyl-N(1)-(5-phospho-beta-D-ribosyl)glycinamide + L-glutamine + ATP + H2O = 2-formamido-N(1)-(5-O-phospho-beta-D-ribosyl)acetamidine + L-glutamate + ADP + phosphate + H(+) [RHEA:17129]
  L-glutamine + H2O = L-glutamate + NH4(+) [RHEA:15889]
Step 2 of 2: phosphoribosylformylglycinamidine cyclo-ligase (EC 6.3.3.1). Genes: purM (CIT31_16890, A0A271KFF9)
  2-formamido-N(1)-(5-O-phospho-beta-D-ribosyl)acetamidine + ATP = 5-amino-1-(5-phospho-beta-D-ribosyl)imidazole + ADP + phosphate + H(+) [RHEA:23032]

Sub-pathway: 5-amino-1-(5-phospho-D-ribosyl)imidazole-4-carboxylate from 5-amino-1-(5-phospho-D-ribosyl)imidazole (N5-CAIR route)
Step 1 of 2: 5-(carboxyamino)imidazole ribonucleotide synthase (EC 6.3.4.18). Genes: purK (CIT31_06670, A0A271KML8)
  5-amino-1-(5-phospho-beta-D-ribosyl)imidazole + hydrogencarbonate + ATP = 5-carboxyamino-1-(5-phospho-D-ribosyl)imidazole + ADP + phosphate + 2 H(+) [RHEA:19317]
Step 2 of 2: 5-(carboxyamino)imidazole ribonucleotide mutase (EC 5.4.99.18). Genes: purE (CIT31_06665, A0A271KL57)
  5-carboxyamino-1-(5-phospho-D-ribosyl)imidazole + H(+) = 5-amino-1-(5-phospho-D-ribosyl)imidazole-4-carboxylate [RHEA:13193]

Sub-pathway: 5-amino-1-(5-phospho-D-ribosyl)imidazole-4-carboxamide from 5-amino-1-(5-phospho-D-ribosyl)imidazole-4-carboxylate
Step 1 of 2: phosphoribosylaminoimidazolesuccinocarboxamide synthase (EC 6.3.2.6). Genes: purC (CIT31_30780, A0A271K8Y3)
  5-amino-1-(5-phospho-D-ribosyl)imidazole-4-carboxylate + L-aspartate + ATP = (2S)-2-[5-amino-1-(5-phospho-beta-D-ribosyl)imidazole-4-carboxamido]succinate + ADP + phosphate + 2 H(+) [RHEA:22628]
Step 2 of 2: adenylosuccinate lyase (EC 4.3.2.2). Genes: CIT31_30750 (A0A271K793)
  (2S)-2-[5-amino-1-(5-phospho-beta-D-ribosyl)imidazole-4-carboxamido]succinate = 5-amino-1-(5-phospho-beta-D-ribosyl)imidazole-4-carboxamide + fumarate [RHEA:23920]
  N(6)-(1,2-dicarboxyethyl)-AMP = fumarate + AMP [RHEA:16853]

Sub-pathway: formate from 10-formyl-5,6,7,8-tetrahydrofolate
Step 1 of 1: formyltetrahydrofolate deformylase (EC 3.5.1.10). Genes: purU (CIT31_28590, A0A271K889), purU (CIT31_27335, A0A271K938)
  (6R)-10-formyltetrahydrofolate + H2O = (6S)-5,6,7,8-tetrahydrofolate + formate + H(+) [RHEA:19833]

Pathway: IMP biosynthesis via de novo pathway (purine metabolism) in Mesorhizobium wenxiniae.
